# lysinuric protein intolerance pathway

Organism: Chlorocebus sabaeus
Source: Rat Genome Database Pathway Ontology annotations
Evidence codes: ISO sequence orthology

A disorder resulting from an impaired transport pathway of positively charged amino acids.

Genes annotated directly: ISO from SMPDB (34):
- AQP1 (aquaporin 1 (Colton blood group))
- AQP2 (aquaporin 2)
- AQP3 (aquaporin 3 (Gill blood group))
- ATP1A1 (ATPase Na+/K+ transporting subunit alpha 1)
- ATP1A2 (ATPase Na+/K+ transporting subunit alpha 2)
- ATP1A3 (ATPase Na+/K+ transporting subunit alpha 3)
- ATP1A4 (ATPase Na+/K+ transporting subunit alpha 4)
- ATP1B1 (ATPase Na+/K+ transporting subunit beta 1)
- ATP1B2 (ATPase Na+/K+ transporting subunit beta 2)
- ATP1B3 (ATPase Na+/K+ transporting subunit beta 3)
- ATP1B4 (ATPase Na+/K+ transporting family member beta 4)
- CLCNKA (chloride voltage-gated channel Ka)
- FXYD2 (FXYD domain containing ion transport regulator 2)
- NR3C2 (nuclear receptor subfamily 3 group C member 2)
- SCNN1A (sodium channel epithelial 1 subunit alpha)
- SCNN1B (sodium channel epithelial 1 subunit beta)
- SCNN1D (sodium channel epithelial 1 subunit delta)
- SCNN1G (sodium channel epithelial 1 subunit gamma)
- SLC12A1 (solute carrier family 12 member 1)
- SLC12A3 (solute carrier family 12 member 3)
- SLC12A6 (solute carrier family 12 member 6)
- SLC14A2 (solute carrier family 14 member 2)
- SLC1A1 (solute carrier family 1 member 1)
- SLC22A2 (solute carrier family 22 member 2)
- SLC22A6 (solute carrier family 22 member 6)
- SLC38A4 (solute carrier family 38 member 4)
- SLC3A1 (solute carrier family 3 member 1)
- SLC3A2 (solute carrier family 3 member 2)
- SLC6A20 (solute carrier family 6 member 20)
- SLC7A5 (solute carrier family 7 member 5)
- SLC7A6 (solute carrier family 7 member 6)
- SLC7A7 (solute carrier family 7 member 7)
- SLC7A8 (solute carrier family 7 member 8)
- SLC7A9 (solute carrier family 7 member 9)

Identifier: PW:0001871
Synonyms: dibasic amino aciduria II pathway; hyperdibasic aminoaciduria pathway; LPI pathway; lysinuric protein intolerance disease pathway
Parent terms: is a inborn error of amino acid metabolism pathway
